Protein biosynthesis > translation initiation > mRNA loading > eIF4F mRNA unwinding complex
Glycine max, MapMan bin assignment (PLAZA 5.0)

Identifier: 17.4.2.3
Parent bin: Protein biosynthesis > translation initiation > mRNA loading
Child terms with annotated genes: Protein biosynthesis > translation initiation > mRNA loading > eIF4F mRNA unwinding complex > component eIF4E (2); Protein biosynthesis > translation initiation > mRNA loading > eIF4F mRNA unwinding complex > component eIF4G (4)

Protein biosynthesis > translation initiation > mRNA loading > eIF4F mRNA unwinding complex > component eIF4E (2):
LOC100499636 LOC100793288

Protein biosynthesis > translation initiation > mRNA loading > eIF4F mRNA unwinding complex > component eIF4G (4):
LOC100790680, LOC100796636, LOC100798562, LOC100819084
